MapMan bin: External stimuli response > pathogen
Species: Oryza brachyantha
Database: MapMan bin assignment (PLAZA 5.0)
Identifier: 26.9
Parent bin: External stimuli response
Child terms with annotated genes: External stimuli response > pathogen > pattern-triggered immunity (PTI) network (23); External stimuli response > pathogen > effector-triggered immunity (ETI) network (9); External stimuli response > pathogen > defense mechanisms (51)

External stimuli response > pathogen > pattern-triggered immunity (PTI) network (23):
LOC102717614 LOC102704669 LOC102710592 LOC102712064 OB10G18840 OB07G26580 LOC102723023 LOC102701527 OB03G12670 LOC102710808 LOC102722444 OB0088G10020 OB06G17630 OB09G25260 LOC102718082 LOC102717901 LOC102711870 LOC102714037 LOC102722649 OB04G17950 LOC102714327 OB10G24410 LOC102701840

External stimuli response > pathogen > effector-triggered immunity (ETI) network (9):
LOC102707851, LOC102707859, LOC102711114, LOC102712240, OB02G27060, OB04G35960, OB04G35970, OB09G15920, OB11G14570

External stimuli response > pathogen > defense mechanisms (51):
OB01G23010, LOC102715531, LOC102718397, LOC102708599, LOC102704724, OB01G51960, LOC102714360, OB04G13790, LOC107304055, LOC102707895, OB02G14730, OB03G12370, OB02G38070, OB03G24200, OB02G32200, LOC102709739, LOC102708443, LOC107304063, LOC102706659, OB04G13820, LOC102721752, OB03G43010, OB07G21220, LOC102720488, LOC102712589,
LOC107304115, OB09G21750, LOC102718040, OB02G41280, OB05G28690, OB05G10390, OB12G22080, OB11G26670, LOC102706993, LOC102709708, OB02G41270, OB01G43330, OB02G17680, LOC102708631, OB05G16620, OB01G16000, OB04G12830, OB05G20640, OB05G27610, OB0065G10040, OB11G26720, OB01G22290, LOC102706503, OB0065G10010, OB12G22420,
LOC102713217
